Selenocysteinyl-tRNA(Sec) biosynthesis in Enterococcus plantarum

Class: Aminoacyl-tRNA biosynthesis. Proteins placed by automatic annotation (unreviewed entries).

Sub-pathway: L-seryl-tRNA(Sec) from L-serine and tRNA(Sec)
Step 1 of 1: serine--tRNA ligase (EC 6.1.1.11). Genes: serS (CI088_11350, A0A2W3ZDT6)
  tRNA(Ser) + L-serine + ATP = L-seryl-tRNA(Ser) + AMP + diphosphate + H(+) [RHEA:12292]
  tRNA(Sec) + L-serine + ATP = L-seryl-tRNA(Sec) + AMP + diphosphate + H(+) [RHEA:42580]
